Galactose metabolism in Paenibacillus silvestris

Class: Carbohydrate metabolism. Proteins placed by automatic annotation (unreviewed entries).

Member: galactokinase (EC 2.7.1.6). Genes: galK (GQF01_12490, A0A6L8UYB2)
  alpha-D-galactose + ATP = alpha-D-galactose 1-phosphate + ADP + H(+) [RHEA:13553]
Member: UDP-glucose--hexose-1-phosphate uridylyltransferase (EC 2.7.7.12). Genes: galT (GQF01_12500, A0A6L8V094)
  alpha-D-galactose 1-phosphate + UDP-alpha-D-glucose = alpha-D-glucose 1-phosphate + UDP-alpha-D-galactose [RHEA:13989]
Member: UDP-glucose 4-epimerase (EC 5.1.3.2). Genes: galE (GQF01_12495, A0A6L8UXX1), galE (GQF01_16135, A0A6L8V1P4)
  UDP-alpha-D-glucose = UDP-alpha-D-galactose [RHEA:22168]
